Protoheme biosynthesis in Trichosporon asahii var. asahii CBS 8904

Class: Porphyrin-containing compound metabolism. Proteins placed by automatic annotation (unreviewed entries).

Other members. Genes: A1Q2_04992 (K1V9Y2)
